# Protein translocation > endoplasmic reticulum > co-translational insertion system > Sec61 subcomplex > subunit alpha

Organism: Oryza sativa ssp. indica
Source: MapMan bin assignment (PLAZA 5.0)

Genes assigned to this bin (2):
- OsR498G0305448700.01
- OsR498G0917211200.01

Identifier: 23.3.1.3.1
Parent bin: Protein translocation > endoplasmic reticulum > co-translational insertion system > Sec61 subcomplex
